Fatty acid beta-oxidation in Rhodanobacter spathiphylli B39

Class: Lipid metabolism. Proteins placed by automatic annotation (unreviewed entries).

Member: long-chain-acyl-CoA dehydrogenase (EC 1.3.8.8); medium-chain acyl-CoA dehydrogenase (EC 1.3.8.7). Genes: fadE (UU7_09300, I4W1K2)
  a long-chain 2,3-saturated fatty acyl-CoA + oxidized [electron-transfer flavoprotein] + H(+) = a long-chain (2E)-enoyl-CoA + reduced [electron-transfer flavoprotein] [RHEA:17721]
  a medium-chain 2,3-saturated fatty acyl-CoA + oxidized [electron-transfer flavoprotein] + H(+) = a medium-chain (2E)-enoyl-CoA + reduced [electron-transfer flavoprotein] [RHEA:14477]
Member: 3-hydroxyacyl-CoA dehydrogenase (EC 1.1.1.35). Genes: UU7_12586 (I4VX31), UU7_03227 (I4W6P9)
  a (3S)-3-hydroxyacyl-CoA + NAD(+) = a 3-oxoacyl-CoA + NADH + H(+) [RHEA:22432]
